N(7)-methylguanine-tRNA biosynthesis in Pseudorhizobium banfieldiae

Class: tRNA modification. Proteins placed by automatic annotation (unreviewed entries).

Member: tRNA (guanine(46)-N(7))-methyltransferase (EC 2.1.1.33). Genes: trmB (NT26_0034, L0NAK5)
  guanosine(46) in tRNA + S-adenosyl-L-methionine = N(7)-methylguanosine(46) in tRNA + S-adenosyl-L-homocysteine [RHEA:42708]
